UDP-alpha-D-glucuronate biosynthesis in Oceanicola granulosus HTCC2516

Class: Nucleotide-sugar biosynthesis. Proteins placed by automatic annotation (unreviewed entries).

Sub-pathway: UDP-alpha-D-glucuronate from UDP-alpha-D-glucose
Step 1 of 1: UDP-glucose 6-dehydrogenase (EC 1.1.1.22). Genes: OG2516_18870 (Q2CBU4)
  UDP-alpha-D-glucose + 2 NAD(+) + H2O = UDP-alpha-D-glucuronate + 2 NADH + 3 H(+) [RHEA:23596]
